Zosma74g00830 targets
Zostera marina, PlantRegMap

Method: promoter scan with the factor's binding motif, no further support

Genes with the motif in their promoter (197):
Zosma113g00610, Zosma16g00330, Zosma219g00010, Zosma122g00530, Zosma176g00370, Zosma80g00310, Zosma7g00490, Zosma391g00160, Zosma354g00010, Zosma289g00180, Zosma37g01180, Zosma26g01320, Zosma65g00990, Zosma133g00580, Zosma4g01460, Zosma56g01060, Zosma6g01300, Zosma1g02120, Zosma59g00280, Zosma26g00910, Zosma12g00240, Zosma487g00080, Zosma483g00030, Zosma20g01120, Zosma238g00170,
Zosma32g00140, Zosma29g00170, Zosma161g00460, Zosma149g00010, Zosma67g00480, Zosma6g01840, Zosma192g00570, Zosma111g00150, Zosma235g00050, Zosma115g00030, Zosma2g01480, Zosma133g00370, Zosma270g00150, Zosma122g00870, Zosma33g00710, Zosma144g00140, Zosma116g00070, Zosma21g00560, Zosma378g00060, Zosma388g00060, Zosma101g00060, Zosma30g01200, Zosma20g01060, Zosma213g00200, Zosma157g00240,
Zosma3g01980, Zosma89g00570, Zosma82g00060, Zosma50g00760, Zosma38g01300, Zosma208g00140, Zosma106g00320, Zosma1g03410, Zosma351g00070, Zosma62g00200, Zosma170g00030, Zosma234g00270, Zosma158g00250, Zosma82g00070, Zosma202g00080, Zosma26g00900, Zosma41g00290, Zosma97g00720, Zosma158g00140, Zosma10g01600, Zosma256g00130, Zosma53g00230, Zosma103g00800, Zosma1g00700, Zosma235g00110,
Zosma99g00130, Zosma2g01850, Zosma70g00030, Zosma373g00020, Zosma166g00720, Zosma167g00040, Zosma14g00110, Zosma78g00380, Zosma273g00090, Zosma33g01230, Zosma171g00280, Zosma10g01660, Zosma281g00150, Zosma4g00260, Zosma31g01320, Zosma44g00730, Zosma28g00900, Zosma237g00060, Zosma74g00520, Zosma9g01020, Zosma33g00220, Zosma66g00450, Zosma77g00660, Zosma35g00550, Zosma12g00250,
Zosma135g00010, Zosma3g00670, Zosma15g00770, Zosma107g00400, Zosma64g00690, Zosma2g01120, Zosma20g00520, Zosma1g02440, Zosma189g00340, Zosma207g00130, Zosma6g01900, Zosma68g00150, Zosma24g01250, Zosma34g00140, Zosma5224g00010, Zosma10g01730, Zosma372g00120, Zosma185g00360, Zosma468g00010, Zosma220g00020, Zosma139g00210, Zosma46g00180, Zosma208g00290, Zosma446g00090, Zosma32g00150,
Zosma26g00260, Zosma25g01690, Zosma4g01580, Zosma34g01050, Zosma20g00930, Zosma202g00480, Zosma112g00620, Zosma84g00370, Zosma2598g00010, Zosma137g00210, Zosma49g00630, Zosma13g00380, Zosma65g00790, Zosma106g00230, Zosma91g00250, Zosma6g01830, Zosma123g00780, Zosma64g00150, Zosma115g00020, Zosma185g00350, Zosma1g00110, Zosma79g00080, Zosma117g00350, Zosma143g00090, Zosma33g00660,
Zosma9g00030, Zosma74g00490, Zosma194g00020, Zosma139g00280, Zosma37g00100, Zosma74g00710, Zosma24g01140, Zosma30g00230, Zosma116g00540, Zosma132g00240, Zosma37g01190, Zosma1g03170, Zosma5g02640, Zosma66g00080, Zosma5g00900, Zosma134g00200, Zosma148g00020, Zosma56g01360, Zosma77g00670, Zosma21g00570, Zosma178g00230, Zosma3g00840, Zosma38g01310, Zosma106g00220, Zosma101g00820,
Zosma77g00710, Zosma30g00220, Zosma10g00890, Zosma33g01330, Zosma59g00520, Zosma74g00530, Zosma203g00350, Zosma84g00530, Zosma9g01150, Zosma142g00170, Zosma213g00010, Zosma57g00410, Zosma81g00080, Zosma5g00160, Zosma156g00170, Zosma54g00510, Zosma28g00430, Zosma25g00610, Zosma107g00430, Zosma39g00410, Zosma57g00420, Zosma86g00450
